Tyrosine metabolism - Methanococcus vannielii
KEGG pathway mvn00350
Organism: Methanococcus vannielii (Prokaryotes > Archaea > Methanobacteriota > Methanococcus)
The steps and any description are KEGG's general ones. This genome's genes are matched to them by orthology.
Class: Metabolism > Amino acid metabolism

## Reactions
L-Tyrosine <=> 3-(4-Hydroxyphenyl)pyruvate. L-Tyrosine + 2-Oxoglutarate <=> 3-(4-Hydroxyphenyl)pyruvate + L-Glutamate (R00734, EC 2.6.1.1, 2.6.1.9). Catalysed by aspartate aminotransferase: Mevan_0395; histidinol-phosphate aminotransferase: Mevan_0531.
L-Tyrosine => Tyramine. L-Tyrosine <=> Tyramine + CO2 (R00736, EC 4.1.1.25). Catalysed by tyrosine decarboxylase / aspartate 1-decarboxylase: Mevan_1136.
